# Pentose and glucuronate interconversions - Vagococcus lutrae
KEGG pathway vlu00040
Organism: Vagococcus lutrae (Prokaryotes > Bacteria > Bacilli > Vagococcus)
Derived from the reference map by orthology, which does not show that the pathway is active here.
Only part of this genome's gene assignments is listed here.
Class: Metabolism > Carbohydrate metabolism

Reactions:
* UDP-glucose <=> UDP-glucuronate. UDP-glucose + H2O + 2 NAD+ <=> UDP-glucuronate + 2 NADH + 2 H+ (R00286, EC 1.1.1.22). Catalysed by UDPglucose 6-dehydrogenase: M2919_08920.
* D-Glucose 1-phosphate => UDP-glucose. UTP + D-Glucose 1-phosphate <=> Diphosphate + UDP-glucose (R00289, EC 2.7.7.9). Catalysed by UTP--glucose-1-phosphate uridylyltransferase: galU (M2919_08930).
* D-Ribulose 5-phosphate <=> D-Xylulose 5-phosphate (R01529, EC 5.1.3.1). Catalysed by ribulose-phosphate 3-epimerase: rpe (M2919_03660).
